Organism: Pseudanabaena biceps PCC 7429. Proteins placed by automatic annotation (unreviewed entries).

Sub-pathway: N(2)-acetyl-L-ornithine from L-glutamate
Step 1 of 4: amino-acid N-acetyltransferase (EC 2.3.1.1); glutamate N-acetyltransferase (EC 2.3.1.35). Genes: argJ (Pse7429DRAFT_3935, L8MWU4)
  L-glutamate + acetyl-CoA = N-acetyl-L-glutamate + CoA + H(+) [RHEA:24292]
  N(2)-acetyl-L-ornithine + L-glutamate = N-acetyl-L-glutamate + L-ornithine [RHEA:15349]
Step 2 of 4: acetylglutamate kinase (EC 2.7.2.8). Genes: argB (Pse7429DRAFT_0186, L8N682)
  N-acetyl-L-glutamate + ATP = N-acetyl-L-glutamyl 5-phosphate + ADP [RHEA:14629]
Step 3 of 4: N-acetyl-gamma-glutamyl-phosphate reductase (EC 1.2.1.38). Genes: argC (Pse7429DRAFT_3604, L8MV01)
  N-acetyl-L-glutamate 5-semialdehyde + phosphate + NADP(+) = N-acetyl-L-glutamyl 5-phosphate + NADPH + H(+) [RHEA:21588]
Step 4 of 4: acetylornithine transaminase (EC 2.6.1.11). Genes: argD (Pse7429DRAFT_0603, L8N608)
  N(2)-acetyl-L-ornithine + 2-oxoglutarate = N-acetyl-L-glutamate 5-semialdehyde + L-glutamate [RHEA:18049]

Sub-pathway: carbamoyl phosphate from bicarbonate
Step 1 of 1: carbamoyl-phosphate synthase (glutamine-hydrolyzing) (EC 6.3.5.5). Genes: carA (Pse7429DRAFT_1054, L8N600)
  hydrogencarbonate + L-glutamine + 2 ATP + H2O = carbamoyl phosphate + L-glutamate + 2 ADP + phosphate + 2 H(+) [RHEA:18633]
  L-glutamine + H2O = L-glutamate + NH4(+) [RHEA:15889]
Step 1 of 1: carbamoyl-phosphate synthase (glutamine-hydrolyzing) (EC 6.3.5.5); carbamoyl-phosphate synthase (ammonia) (EC 6.3.4.16). Genes: carB (Pse7429DRAFT_2095, L8MYP8)
  hydrogencarbonate + L-glutamine + 2 ATP + H2O = carbamoyl phosphate + L-glutamate + 2 ADP + phosphate + 2 H(+) [RHEA:18633]
  hydrogencarbonate + NH4(+) + 2 ATP = carbamoyl phosphate + 2 ADP + phosphate + 2 H(+) [RHEA:18029]

Sub-pathway: L-arginine from L-ornithine and carbamoyl phosphate
Step 2 of 3: argininosuccinate synthase (EC 6.3.4.5). Genes: argG (Pse7429DRAFT_3742, L8MXF4)
  L-citrulline + L-aspartate + ATP = 2-(N(omega)-L-arginino)succinate + AMP + diphosphate + H(+) [RHEA:10932]
Step 3 of 3: argininosuccinate lyase (EC 4.3.2.1). Genes: argH (Pse7429DRAFT_0720, L8N1J5)
  2-(N(omega)-L-arginino)succinate = fumarate + L-arginine [RHEA:24020]

Pathway: L-arginine biosynthesis (amino-acid biosynthesis) in Pseudanabaena biceps PCC 7429.
